A KEGG organism pathway
Organism: Antiquaquibacter oligotrophicus (Prokaryotes > Bacteria > Actinomycetota > Antiquaquibacter)
Genes are placed on KEGG's reference pathway by orthology. The organism may not use every step.

Genes:
- LH407_00275: anthranilate synthase component I [K01657; EC 4.1.3.27]
- LH407_01050: 3-deoxy-7-phosphoheptulonate synthase class II [K01626; EC 2.5.1.54]
- LH407_08370: response regulator [K07667]
- LH407_03475: ABC transporter substrate-binding protein [K02055]
- LH407_03465: ABC transporter permease subunit [K02053]
- LH407_03470: ABC transporter permease subunit [K02054]
- LH407_03460: ABC transporter ATP-binding protein [K02052]
- LH407_05320: ABC transporter substrate-binding protein [K01999]
- LH407_05325: ABC transporter substrate-binding protein [K01999]
- LH407_06815: ABC transporter substrate-binding protein [K01999]
- LH407_05300: branched-chain amino acid ABC transporter permease [K01997]
- LH407_06840: branched-chain amino acid ABC transporter permease [K01997]
- LH407_05305: branched-chain amino acid ABC transporter permease [K01998]
- LH407_06845: branched-chain amino acid ABC transporter permease [K01998]
- LH407_05310: ABC transporter ATP-binding protein [K01995]
- LH407_06830: ABC transporter ATP-binding protein [K01995]
- LH407_05315: ABC transporter ATP-binding protein [K01996]
- LH407_06835: ABC transporter ATP-binding protein [K01996]
- LH407_01065: AMP-dependent synthetase/ligase [K01897; EC 6.2.1.3]
- LH407_03695: AMP-binding protein [K01897; EC 6.2.1.3]
- ribD (LH407_10265): bifunctional diaminohydroxyphosphoribosylaminopyrimidine deaminase/5-amino-6-(5-phosphoribosylamino)uracil reductase RibD [K11752; EC 3.5.4.26, 1.1.1.193]
- LH407_03205: ABC transporter substrate-binding protein [K15580]
- LH407_03200: ABC transporter permease [K15581]
- LH407_03195: ABC transporter permease [K15582]
- LH407_03190: ABC transporter ATP-binding protein [K10823]
- LH407_13055: ABC transporter substrate-binding protein [K02035]
- LH407_12470: ABC transporter permease [K02033]
- LH407_13060: ABC transporter permease [K02033]
- LH407_12475: ABC transporter permease [K02034]
- LH407_13065: ABC transporter permease [K02034]
- LH407_12480: ABC transporter ATP-binding protein [K02031]
- LH407_13070: ABC transporter ATP-binding protein [K02031]
- yidC (LH407_07305): membrane protein insertase YidC [K03217]
- LH407_12600: YidC/Oxa1 family membrane protein insertase [K03217]
- secE (LH407_09350): preprotein translocase subunit SecE [K03073]
- secG (LH407_00440): preprotein translocase subunit SecG [K03075]
- secY (LH407_05470): preprotein translocase subunit SecY [K03076]
- LH407_00050: preprotein translocase subunit YajC [K03210]
- secA (LH407_10965): preprotein translocase subunit SecA [K03070; EC 7.4.2.8]
- ftsY (LH407_11960): signal recognition particle-docking protein FtsY [K03110]
- ffh (LH407_12000): signal recognition particle protein [K03106; EC 3.6.5.4]
- LH407_12635: hypothetical protein [K01114; EC 3.1.4.3]

Name of this pathway: Quorum sensing - Antiquaquibacter oligotrophicus
KEGG pathway aog02024
Class: Cellular Processes > Cellular community - prokaryotes

Quorum sensing (QS) is a regulatory system that allows bacteria to share information about cell density and adjust gene expression accordingly. All QS bacteria produce and release chemical signal molecules called autoinducers (AIs) that increase in concentration as a function of cell density. The most commonly studied AIs belong to one of the following three categories: acylated homoserine lactones, also referred to as AI-1, used by Gram-negative bacteria; peptide signals, used by Gram-positive bacteria; and AI-2, used by both Gram-negative and Gram-positive bacteria. QS can be divided into at least 4 steps: production of AIs by the bacterial cell; release of AIs, either actively or passively, into the surrounding environment; recognition of AIs by specific receptors; and leading to changes in gene regulation once they exceed a threshold concentration. The processes controlled by QS include virulence, competence, conjugation, antibiotic production, motility, sporulation, and biofilm formation.
